# Pyrimidine metabolism - Sphingomonas paeninsulae
KEGG pathway spha00240
Organism: Sphingomonas paeninsulae (Prokaryotes > Bacteria > Alphaproteobacteria > Sphingomonas)
Genes are placed on KEGG's reference pathway by orthology. The organism may not use every step.
Class: Metabolism > Nucleotide metabolism

Pyrimidine ribonucleotide biosynthesis, UMP => UDP/UTP,CDP/CTP (module M00052, complete in this genome):
1. UMP <=> UDP. ATP + UMP <=> ADP + UDP (R00158, EC 2.7.4.22). Catalysed by uridylate kinase: D3Y57_06050.
2. UDP <=> UTP. ATP + UDP <=> ADP + UTP (R00156, EC 2.7.4.6). Catalysed by nucleoside-diphosphate kinase: D3Y57_18375.
3. UTP => CTP. ATP + UTP + Ammonia <=> ADP + Orthophosphate + CTP (R00571, EC 6.3.4.2). Catalysed by CTP synthase: D3Y57_18695. Alternatively: ATP + UTP + L-Glutamine + H2O <=> ADP + Orthophosphate + CTP + L-Glutamate (R00573, EC 6.3.4.2). Catalysed by CTP synthase: D3Y57_18695.
4. CTP <=> CDP. ATP + CDP <=> ADP + CTP (R00570, EC 2.7.4.6). Catalysed by nucleoside-diphosphate kinase: D3Y57_18375.

Deoxyribonucleotide biosynthesis, ADP/GDP/CDP/UDP => dATP/dGTP/dCTP/dUTP (module M00053, complete in this genome):
1. ADP => dADP. dADP + Thioredoxin disulfide + H2O <=> Thioredoxin + ADP (R02017, EC 1.17.4.1). Catalysed by ribonucleoside-diphosphate reductase alpha chain: D3Y57_12780; ribonucleoside-diphosphate reductase beta chain: D3Y57_12770.
2. dADP => dATP. ATP + dADP <=> ADP + dATP (R01137, EC 2.7.4.6). Catalysed by nucleoside-diphosphate kinase: D3Y57_18375.
3. New starting compound: GDP => dGDP. dGDP + Thioredoxin disulfide + H2O <=> GDP + Thioredoxin (R02019, EC 1.17.4.1). Catalysed by ribonucleoside-diphosphate reductase alpha chain: D3Y57_12780; ribonucleoside-diphosphate reductase beta chain: D3Y57_12770.
4. dGDP => dGTP. ATP + dGDP <=> ADP + dGTP (R01857, EC 2.7.4.6). Catalysed by nucleoside-diphosphate kinase: D3Y57_18375.
5. New starting compound: CDP => dCDP. dCDP + Thioredoxin disulfide + H2O <=> Thioredoxin + CDP (R02024, EC 1.17.4.1). Catalysed by ribonucleoside-diphosphate reductase alpha chain: D3Y57_12780; ribonucleoside-diphosphate reductase beta chain: D3Y57_12770.
6. dCDP <=> dCTP. ATP + dCDP <=> ADP + dCTP (R02326, EC 2.7.4.6). Catalysed by nucleoside-diphosphate kinase: D3Y57_18375.
7. New starting compound: UDP => dUDP. dUDP + Thioredoxin disulfide + H2O <=> Thioredoxin + UDP (R02018, EC 1.17.4.1). Catalysed by ribonucleoside-diphosphate reductase alpha chain: D3Y57_12780; ribonucleoside-diphosphate reductase beta chain: D3Y57_12770.
8. dUDP <=> dUTP. ATP + dUDP <=> ADP + dUTP (R02331, EC 2.7.4.6). Catalysed by nucleoside-diphosphate kinase: D3Y57_18375.

De novo pyrimidine biosynthesis, glutamine (+ PRPP) => UMP (module M00051, partly present):
1. L-Glutamine => Carbamoyl phosphate. 2 ATP + L-Glutamine + HCO3- + H2O <=> 2 ADP + Orthophosphate + L-Glutamate + Carbamoyl phosphate (R00575, EC 6.3.5.5). Catalysed by carbamoyl-phosphate synthase large subunit: D3Y57_05825; carbamoyl-phosphate synthase small subunit: D3Y57_05820.
2. Carbamoyl phosphate => N-Carbamoyl-L-aspartate. Carbamoyl phosphate + L-Aspartate <=> Orthophosphate + N-Carbamoyl-L-aspartate (R01397, EC 2.1.3.2). Catalysed by aspartate carbamoyltransferase catalytic subunit: D3Y57_19825.
3. N-Carbamoyl-L-aspartate <=> (S)-Dihydroorotate. (S)-Dihydroorotate + H2O <=> N-Carbamoyl-L-aspartate (R01993, EC 3.5.2.3). Catalysed by dihydroorotase: D3Y57_10995, D3Y57_19820.
4. (S)-Dihydroorotate <=> Orotate. (S)-Dihydroorotate + Quinone <=> Orotate + Hydroquinone (R01868, EC 1.3.5.2). Catalysed by dihydroorotate dehydrogenase: D3Y57_10420.
5. Orotate + 5-Phospho-alpha-D-ribose 1-diphosphate <=> Orotidine 5'-phosphate. Orotidine 5'-phosphate + Diphosphate <=> Orotate + 5-Phospho-alpha-D-ribose 1-diphosphate (R01870, EC 2.4.2.10). Catalysed by orotate phosphoribosyltransferase: D3Y57_11455.
6. Orotidine 5'-phosphate => UMP. Orotidine 5'-phosphate <=> UMP + CO2 (R00965, EC 4.1.1.23). Catalysed by orotidine-5'-phosphate decarboxylase: D3Y57_18800.

Pyrimidine deoxyribonucleotide biosynthesis, UDP => dTTP (module M00938, partly present):
1. UDP => dUDP. Reaction R02018 (D3Y57_12780, D3Y57_12770), as in step 7 of module M00053.
2. dUDP <=> dUTP. Reaction R02331 (D3Y57_18375), as in step 8 of module M00053.
3. dUTP => dUMP. dUTP + H2O <=> dUMP + Diphosphate (R02100, EC 3.6.1.23). Catalysed by dUTP diphosphatase: D3Y57_08300.
4. dUMP => dTMP. dUMP + 5,10-Methylenetetrahydrofolate <=> Dihydrofolate + dTMP (R02101, EC 2.1.1.45). Catalysed by thymidylate synthase: D3Y57_13050.
5. dTMP => dTDP. Reaction R02094. No gene is listed for this step.
6. dTDP <=> dTTP. ATP + dTDP <=> ADP + dTTP (R02093, EC 2.7.4.6). Catalysed by nucleoside-diphosphate kinase: D3Y57_18375.

Further reactions:
3-Oxopropanoate => 3-Hydroxypropanoate. 3-Hydroxypropanoate + NADP+ <=> 3-Oxopropanoate + NADPH + H+ (R09289, EC 1.1.1.-). Catalysed by 3-hydroxypropanoate dehydrogenase: D3Y57_09970.
Deoxyuridine => dUMP. ATP + Deoxyuridine <=> ADP + dUMP (R02099, EC 2.7.1.21). Catalysed by thymidine kinase: D3Y57_14590.
Thymidine => dTMP. ATP + Thymidine <=> ADP + dTMP (R01567, EC 2.7.1.21). Catalysed by thymidine kinase: D3Y57_14590.
dTTP => dTMP. dTTP + H2O <=> dTMP + Diphosphate (R11323, EC 3.6.1.9, 3.6.1.-). Catalysed by nucleoside triphosphate diphosphatase: D3Y57_06320; nucleoside triphosphate pyrophosphatase: D3Y57_12350, maf (D3Y57_13965).
UTP => UMP. UTP + H2O <=> UMP + Diphosphate (R00662, EC 3.6.1.9, 3.6.1.-). Catalysed by nucleoside triphosphate diphosphatase: D3Y57_06320; nucleoside triphosphate pyrophosphatase: D3Y57_12350, maf.
CTP => CMP. CTP + H2O <=> CMP + Diphosphate (R00515, EC 3.6.1.9, 3.6.1.-). Catalysed by nucleoside triphosphate diphosphatase: D3Y57_06320; nucleoside triphosphate pyrophosphatase: D3Y57_12350, maf.
CMP <=> CDP. ATP + CMP <=> ADP + CDP (R00512, EC 2.7.4.25). Catalysed by CMP/dCMP kinase: D3Y57_17150.
dCMP <=> dCDP. ATP + dCMP <=> ADP + dCDP (R01665, EC 2.7.4.25). Catalysed by CMP/dCMP kinase: D3Y57_17150.
2'-Deoxy-5-hydroxymethylcytidine-5'-diphosphate => 2'-Deoxy-5-hydroxymethylcytidine-5'-triphosphate. 2'-Deoxy-5-hydroxymethylcytidine-5'-diphosphate + ATP <=> 2'-Deoxy-5-hydroxymethylcytidine-5'-triphosphate + ADP (R00139, EC 2.7.4.6). Catalysed by nucleoside-diphosphate kinase: D3Y57_18375.
Deoxycytidine => Deoxyuridine. Deoxycytidine + H2O <=> Deoxyuridine + Ammonia (R02485, EC 3.5.4.5). Catalysed by cytidine deaminase: D3Y57_16605.
dCTP => dUTP. dCTP + H2O <=> dUTP + Ammonia (R02325, EC 3.5.4.13). Catalysed by dCTP deaminase: D3Y57_16565.
Cytidine => Uridine. Cytidine + H2O <=> Uridine + Ammonia (R01878, EC 3.5.4.5). Catalysed by cytidine deaminase: D3Y57_16605.

Modules complete in this genome:
Pyrimidine ribonucleotide biosynthesis, UMP => UDP/UTP,CDP/CTP (M00052)
Deoxyribonucleotide biosynthesis, ADP/GDP/CDP/UDP => dATP/dGTP/dCTP/dUTP (M00053)
